POTEE: predicted functional interactions
Reactome functional interaction network. Organism: Homo sapiens.

- POTEE has a predicted functional interaction (classifier score) with ACTG1 (0.93), POTEF (0.98), POTEI (0.91), POTEJ (0.89).